Glycolysis in Sporisorium scitamineum

Class: Carbohydrate degradation. Proteins placed by automatic annotation (unreviewed entries).

Sub-pathway: D-glyceraldehyde 3-phosphate and glycerone phosphate from D-glucose
Step 1 of 4: hexokinase (EC 2.7.1.1); glucokinase (EC 2.7.1.2). Genes: SSCI05980.1 (A0A0F7S4V3)
  D-glucose + ATP = D-glucose 6-phosphate + ADP + H(+) [RHEA:17825]
  a D-hexose + ATP = a D-hexose 6-phosphate + ADP + H(+) [RHEA:22740]
Step 1 of 4: hexokinase (EC 2.7.1.1). Genes: SSCI76580.1 (A0A0F7RXX5)
  a D-hexose + ATP = a D-hexose 6-phosphate + ADP + H(+) [RHEA:22740]
  D-fructose + ATP = D-fructose 6-phosphate + ADP + H(+) [RHEA:16125]
Step 2 of 4: glucose-6-phosphate isomerase (EC 5.3.1.9). Genes: SSCI84790.1 (A0A0F7SE13)
  alpha-D-glucose 6-phosphate = beta-D-fructose 6-phosphate [RHEA:11816]
Step 3 of 4: 6-phosphofructokinase (EC 2.7.1.11). Genes: SSCI41060.1 (A0A0F7SAK0)
  beta-D-fructose 6-phosphate + ATP = beta-D-fructose 1,6-bisphosphate + ADP + H(+) [RHEA:16109]
Step 4 of 4: fructose-bisphosphate aldolase (EC 4.1.2.13). Genes: SSCI63260.1 (A0A0F7S974)
  beta-D-fructose 1,6-bisphosphate = D-glyceraldehyde 3-phosphate + dihydroxyacetone phosphate [RHEA:14729]

Sub-pathway: D-glyceraldehyde 3-phosphate from glycerone phosphate
Step 1 of 1: triose-phosphate isomerase (EC 5.3.1.1). Genes: SSCI18060.1 (A0A0F7RW17), SSCI16280.1 (A0A0F7RX08)
  D-glyceraldehyde 3-phosphate = dihydroxyacetone phosphate [RHEA:18585]

Sub-pathway: pyruvate from D-glyceraldehyde 3-phosphate
Step 1 of 5: glyceraldehyde-3-phosphate dehydrogenase (phosphorylating) (EC 1.2.1.12); glyceraldehyde-3-phosphate dehydrogenase (NAD(P)(+)) (phosphorylating) (EC 1.2.1.59). Genes: GAPDH (A1XFF6), SSCI44850.1 (A0A0F7S550)
  D-glyceraldehyde 3-phosphate + phosphate + NAD(+) = (2R)-3-phospho-glyceroyl phosphate + NADH + H(+) [RHEA:10300]
Step 3 of 5: phosphoglycerate mutase (2,3-diphosphoglycerate-dependent) (EC 5.4.2.11); phosphoglycerate mutase (2,3-diphosphoglycerate-independent) (EC 5.4.2.12). Genes: SSCI58120.1 (A0A0F7S6J4)
  (2R)-2-phosphoglycerate = (2R)-3-phosphoglycerate [RHEA:15901]
Step 4 of 5: phosphopyruvate hydratase (EC 4.2.1.11). Genes: SSCI55330.1 (A0A0F7RVM2)
  (2R)-2-phosphoglycerate = phosphoenolpyruvate + H2O [RHEA:10164]
Step 5 of 5: pyruvate kinase (EC 2.7.1.40). Genes: SSCI31040.1 (A0A0F7S513)
  pyruvate + ATP = phosphoenolpyruvate + ADP + H(+) [RHEA:18157]
